Pathway: Biosynthesis of various plant secondary metabolites - Methanococcoides burtonii
KEGG pathway mbu00999
Organism: Methanococcoides burtonii (Prokaryotes > Archaea > Methanobacteriota > Methanococcoides)
Projected from a reference pathway through KEGG orthologs, so not all of it need apply to this organism.
Class: Metabolism > Biosynthesis of other secondary metabolites

[Reactions]
  L-Methionine => S-Adenosyl-L-methionine. Orthophosphate + Diphosphate + S-Adenosyl-L-methionine <=> ATP + L-Methionine + H2O (R00177, EC 2.5.1.6). Catalysed by S-adenosylmethionine synthetase: Mbur_1330.
  3-Dehydroshikimate => 3,5-Dehydroshikimate. 3-Dehydroshikimate + NADP+ <=> 3,5-Dehydroshikimate + NADPH + H+ (R12885, EC 1.1.1.25). Catalysed by shikimate dehydrogenase: aroE (Mbur_1998).
